SHC1 events in EGFR signaling

Organism: Gallus gallus
Source: Reactome R-GGA-180336

Inferred computationally, by protein orthology, from the curated human pathway; names of forms and residue numbers follow that pathway's proteins.

Evidence (PubMed): 8755247, 11498013

Part of: Signaling by EGFR

Steps in order:

1. SHC1 binds to the phosphorylated EGF receptor:ligand complex
Inputs: SHC1(1-583) [cytosol] + EGF-like ligands:p-6Y EGFR dimer [plasma membrane]
Outputs: EGF-like ligands:p-6Y EGFR:SHC1 [plasma membrane]
Where:
  EGF-like ligands:p-6Y EGFR dimer = complex of 2 EGF-like ligands, 2 p-6Y-EGFR
  EGF-like ligands = any of EGF(971-1023), TGFA(40-89), AREG(101-187), EPGN(23-154), BTC(32-111), EREG(63-108), HBEGF(63-148)
  p-6Y-EGFR: with O4'-phospho-L-tyrosine at 1016, O4'-phospho-L-tyrosine at 1069, O4'-phospho-L-tyrosine at 1092, O4'-phospho-L-tyrosine at 1110, O4'-phospho-L-tyrosine at 1172, O4'-phospho-L-tyrosine at 1197
  EGF-like ligands:p-6Y EGFR:SHC1 = complex of SHC1(1-583), EGF-like ligands:p-6Y EGFR dimer
Evidence (PubMed): 7542744, 9544989, 7541030
Follows, from another pathway: EGFR autophosphorylation (in Signaling by EGFR); Phosphorylation of EGFR by SRC kinase (in Signaling by EGFR)
Leads to: step 2

2. SHC1 phosphorylation by phosphorylated EGFR
Inputs: EGF-like ligands:p-6Y EGFR:SHC1 [plasma membrane] + 2 ATP [cytosol]
Outputs: 2 ADP [cytosol] + EGF-like ligands:p-6Y-EGFR:p-Y349,350-SHC1 [plasma membrane]
Catalysed by: EGF-like ligands:p-6Y EGFR:SHC1 [plasma membrane], transmembrane receptor protein tyrosine kinase activity (active unit: EGFR) (EC 2.7.10.1)
Where:
  EGF-like ligands:p-6Y-EGFR:p-Y349,350-SHC1 = complex of phospho-SHC1(1-583) {O4'-phospho-L-tyrosine at 349, O4'-phospho-L-tyrosine at 350}, EGF-like ligands:p-6Y EGFR dimer
Evidence (PubMed): 8036006, 7535773
Leads to: step 3

3. GRB2:SOS1 binds to phosphorylated SHC1 in complex with EGFR
Inputs: EGF-like ligands:p-6Y-EGFR:p-Y349,350-SHC1 [plasma membrane] + GRB2-1:SOS1 [cytosol]
Outputs: EGF-like ligands:p-6Y-EGFR:p-Y349,350-SHC1:GRB2:SOS1 [plasma membrane]
Where:
  GRB2-1:SOS1 = complex of SOS1, GRB2-1
  EGF-like ligands:p-6Y-EGFR:p-Y349,350-SHC1:GRB2:SOS1 = complex of EGF-like ligands:p-6Y-EGFR:p-Y349,350-SHC1, GRB2-1:SOS1
Evidence (PubMed): 8493579
Follows, from another pathway: GRB2-1 binds SOS1 (in GRB2 events in EGFR signaling)
Leads to: step 4
Leads on, in another pathway, to: RAS GEFs promote RAS nucleotide exchange (in RAF/MAP kinase cascade)

4. SOS1-mediated nucleotide exchange of RAS (EGF:EGFR:SHC1:GRB2:SOS1)
Inputs: GTP [cytosol] + p21 RAS:GDP [plasma membrane]
Outputs: p21 RAS:GTP [plasma membrane] + GDP [cytosol]
Catalysed by: EGF-like ligands:p-6Y-EGFR:p-Y349,350-SHC1:GRB2:SOS1 [plasma membrane], guanyl-nucleotide exchange factor activity (active unit: SOS1)
Where:
  p21 RAS:GDP = complex of mature p21 RAS, GDP
  mature p21 RAS = any of S-Farn-Me PalmS NRAS, S-Farn-Me-2xPalmS HRAS
  S-Farn-Me PalmS NRAS: with S-farnesyl-L-cysteine methyl ester at 186, S-palmitoyl-L-cysteine at 181
  S-Farn-Me-2xPalmS HRAS: with S-farnesyl-L-cysteine methyl ester at 186, S-palmitoyl-L-cysteine at 181, S-palmitoyl-L-cysteine at 184
  p21 RAS:GTP = complex of mature p21 RAS, GTP
Evidence (PubMed): 8493579

Participating genes (13): AREG, BTC, EGF, EGFR, EPGN, EREG, GRB2, HBEGF, HRAS, NRAS, SHC1, SOS1, TGFA